# External stimuli response > virus > virus infection

Organism: Carica papaya
Source: MapMan bin assignment (PLAZA 5.0)

External stimuli response > virus > virus infection > susceptibility factor (EXA1) (1):
Cpa.g.sc64.81

External stimuli response > virus > virus infection > resistance factor (BTR1) (1):
Cpa.g.sc53.166

Identifier: 26.11.3
Parent bin: External stimuli response > virus
Child terms with annotated genes: External stimuli response > virus > virus infection > susceptibility factor (EXA1) (1); External stimuli response > virus > virus infection > resistance factor (BTR1) (1)
